Organism: Secale cereale
Source: MapMan bin assignment (PLAZA 5.0)

Genes assigned to this bin (8):
GWHGASIY007599, GWHGASIY013996, GWHGASIY013997, GWHGASIY014313, GWHGASIY017910, GWHGASIY030697, GWHGASIY033579, GWHGASIY040110

MapMan bin: RNA biosynthesis > transcriptional regulation > transcription factor (BZR)
Identifier: 15.5.37
Parent bin: RNA biosynthesis > transcriptional regulation
